MapMan bin: Protein homeostasis > ubiquitin-proteasome system > membrane-associated protein degradation > ER-associated protein degradation (ERAD) > substrate extraction
Species: Davidia involucrata
Database: MapMan bin assignment (PLAZA 5.0)
Identifier: 19.2.4.2.2
Parent bin: Protein homeostasis > ubiquitin-proteasome system > membrane-associated protein degradation > ER-associated protein degradation (ERAD)
Child terms with annotated genes: Protein homeostasis > ubiquitin-proteasome system > membrane-associated protein degradation > ER-associated protein degradation (ERAD) > substrate extraction > substrate-to-CDC48 bridging factor (PUX1) (2); Protein homeostasis > ubiquitin-proteasome system > membrane-associated protein degradation > ER-associated protein degradation (ERAD) > substrate extraction > membrane protein retrotranslocase (DFM1) (5)

Protein homeostasis > ubiquitin-proteasome system > membrane-associated protein degradation > ER-associated protein degradation (ERAD) > substrate extraction > substrate-to-CDC48 bridging factor (PUX1) (2):
- Dinv25693
- Dinv33383

Protein homeostasis > ubiquitin-proteasome system > membrane-associated protein degradation > ER-associated protein degradation (ERAD) > substrate extraction > membrane protein retrotranslocase (DFM1) (5):
- Dinv16860
- Dinv06584
- Dinv36716
- Dinv20037
- Dinv13877
